EMBL GEMs Krasilnikoviella flava DSM 21481: Glycerolipid metabolism
Organism: Krasilnikoviella flava DSM 21481
3 reactions and 6 genes.
The model file names no subsystems; reactions are grouped by the subsystem or pathway that their identifiers have in BiGG, VMH, KEGG or MetaCyc, so a group may be only a fragment of its pathway.

1. Alcohol dehydrogenase  glycerol  NADP, EC 1.1.1.72
   D-Glyceraldehyde + H+ + NADPH => Glycerol + NADP+  (cytosol)
   Genes: WP_079575059.1 or WP_079575315.1

2. Dihydroxyacetone kinase, EC 2.7.1.29
   ATP + Dihydroxyacetone => ADP + Dihydroxyacetone phosphate + H+  (cytosol)
   Genes: WP_079571966.1 or WP_079572120.1

3. D-Glyceraldehyde dehydrogenase, EC 1.2.1.3
   D-Glyceraldehyde + H2O + NAD+ => (R)-Glycerate + 2 H+ + NADH  (cytosol)
   Genes: WP_079572884.1 or WP_079576407.1

Genes: WP_079575059.1, WP_079575315.1, WP_079571966.1, WP_079572120.1, WP_079572884.1, WP_079576407.1